EMBL GEMs Acetobacter ghanensis LMG 23848T, a genome-scale metabolic model of Acetobacter ghanensis LMG 23848T: subsystems with one or two reactions
The model file names no subsystems; reactions are grouped by the subsystem or pathway that their identifiers have in BiGG, VMH, KEGG or MetaCyc, so a group may be only a fragment of its pathway.

Urea cycle and metabolism of amino groups
- 4-Aminobutanal + H2O + NADP+ -> 4-Aminobutanoate + 2 H+ + NADPH in the cytosol. 4-Aminobutyraldehyde:NAD+ oxidoreductase (EC 1.2.1.3), encoded by WP_059023230.1.

Carbohydrate Metabolism
- (S)-2-Acetolactate + H+ -> CO2 + R Acetoin in the cytosol. Acetolactate decarboxylase (EC 4.1.1.5), no gene assigned.

Fatty Acid Degradation
- Crotonoyl-CoA + H+ + NADH -> Butanoyl-CoA + NAD+ in the cytosol. Acyl-CoA dehydrogenase (butanoyl-CoA) (EC 1.3.99.2), encoded by WP_083503599.1.

Propanoate metabolism
- ATP + CoA + Propionate (n-C3:0) -> AMP + Propanoyl-CoA + Diphosphate in the cytosol. Acetyl-CoA synthase (propionate) (EC 6.2.1.17), encoded by WP_059023999.1 or WP_059024499.1.
- CoA + NAD+ + (S)-Methylmalonate semialdehyde -> CO2 + NADH + Propanoyl-CoA in the cytosol. (S)-Methylmalonate semialdehyde:NAD+ oxidoreductase (CoA-propanoylating) (EC 1.2.1.27), encoded by WP_059023254.1.

Nucleotides
- DAMP + DATP <-> 2 DADP in the cytosol. Adenylate kinase (d form), encoded by WP_059023552.1.
- ATP + H+ + Sulfate -> Adenosine 5'-phosphosulfate + Diphosphate in the cytosol. Sulfate adenylyltransferase (EC 2.7.7.4), encoded by WP_059023717.1 and WP_059023718.1.

Coenzymes and prosthetic groups
- 5-amino-1-(5-phospho-D-ribosyl)imidazole + H2O -> 4-Amino-5-hydroxymethyl-2-methylpyrimidine + Glycolaldehyde + 0.5 O2 + Phosphate in the cytosol. 4 amino 5 hydroxymethyl 2 methylpyrimidine synthetase, encoded by WP_059022637.1.

Purine metabolism (De novo)
- 5-amino-1-(5-phospho-D-ribosyl)imidazole + ATP + CO2 + H2O -> 5-amino-1-(5-phospho-D-ribosyl)imidazole-4-carboxylate + ADP + 2 H+ + Phosphate in the cytosol. Phosphoribosylaminoimidazole carboxylase  ATP dependent, encoded by WP_059023623.1 and WP_059024721.1.

TCA cycle
- NAD+ + Dihydrolipoamide -> H+ + NADH + Lipoamide in the cytosol. Pyruvate dehydrogenase (dihydrolipoamide dehydrogenase) reversible (EC 1.8.1.4), encoded by WP_059023450.1.
- 2-Oxoglutarate + H+ + Lipoamide <-> CO2 + S Succinyldihydrolipoamide in the cytosol. Oxoglutarate dehydrogenase (lipoamide) (EC 1.2.4.2), encoded by WP_059023448.1.

Glycerolipid metabolism
- D-Glyceraldehyde + H+ + NADPH -> Glycerol + NADP+ in the cytosol. Alcohol dehydrogenase  glycerol  NADP (EC 1.1.1.72), encoded by WP_059023018.1.
- D-Glyceraldehyde + H2O + NAD+ -> (R)-Glycerate + 2 H+ + NADH in the cytosol. D-Glyceraldehyde dehydrogenase (EC 1.2.1.3), encoded by WP_059023230.1.

beta-Alanine metabolism
- Beta-Alanine + Pyruvate <-> L-Alanine + Malonate semialdehyde in the cytosol. B alanine pyruvate aminotransferase (EC 2.6.1.18), no gene assigned.

Alanine, aspartate and glutamate metabolism
- L-Aspartate + H+ -> L-Alanine + CO2 in the cytosol. Aspartate 4-decarboxylase (EC 4.1.1.12), encoded by WP_059023818.1.

Aromatic Compound degradation
- CoA + 4 H+ + O-Succinylbenzoyl-CoA <-> Succinyl-CoA + Benzoyl-CoA in the cytosol. Benzoylsuccinyl-CoA thiolase, no gene assigned.
- 4 H+ + Succinyl-CoA + Benzoate <-> Succinate + Benzoyl-CoA in the cytosol. Succinyl:benzoate CoA transferase, no gene assigned.

Other Amino Acid Metabolism
- D-Alanine + H2O + O2 -> Hydrogen peroxide + Ammonium + Pyruvate in the cytosol. D amino acid oxidase (EC 1.4.3.3), encoded by WP_059023662.1.
- L-Alanine + Reduced glutathione -> Cys-Gly + 5 L Glutamyl L alanine in the cytosol. G glutamyltransferase (EC 2.3.2.2), encoded by WP_059024620.1 or (WP_059022839.1 and WP_059024385.1).

Pyrimidine metabolism
- CTP + H+ + H2O -> Ammonium + UTP in the cytosol. DCTP deaminase (EC 3.5.4.13), encoded by WP_059024472.1.
- DUMP + H+ + 5,10-Methylenetetrahydrofolate + NADPH -> DTMP + NADP+ + 5,6,7,8-Tetrahydrofolate in the cytosol. Thymidylate synthase (FAD dependent) (EC 2.1.1.148), encoded by WP_059024557.1.

Secondary transporters
- 2-Dehydro-3-deoxy-D-gluconate [extracellular space] + H+ [extracellular space] <-> 2-Dehydro-3-deoxy-D-gluconate [cytosol] + H+ [cytosol]. 2-dehydro-3-deoxy-D-gluconate transport via proton symport, reversible, no gene assigned.

Purine metabolism
- ATP + Deoxyguanosine -> ADP + DGMP + H+ in the cytosol. Deoxyguanosine kinase (EC 2.7.1.113, 2.7.1.145, 2.7.1.74), no gene assigned.

Folate biosynthesis
- Dihydroneopterin -> Glycolaldehyde + 2 Amino 4 hydroxy 6 hydroxymethyl 7 8 dihydropteridine in the cytosol. Dihydroneopterin aldolase, encoded by WP_059022858.1.
- 4-Aminobenzoate + 2 Amino 4 hydroxy 6 hydroxymethyl 7 8 dihydropteridine -> Dihydropteroate + H2O in the cytosol. Dihydropteroate synthase, encoded by WP_059022715.1.

Riboflavin metabolism
- GTP + 3 H2O -> Formate + 2 H+ + Diphosphate + 2 5 Diamino 6 hydroxy 4 5 phosphoribosylamino pyrimidine in the cytosol. GTP cyclohydrolase II, encoded by WP_083503619.1.
- H+ + H2O + 2 5 Diamino 6 hydroxy 4 5 phosphoribosylamino pyrimidine -> 5-Amino-6-(5'-phosphoribosylamino)uracil + Ammonium in the cytosol. Diaminohydroxyphosphoribosylaminopyrimidine deaminase, encoded by WP_059024830.1.

Tetrahydrobiopterin
- H+ + NADH + 6,7-Dihydrobiopterin -> NAD+ + Tetrahydrobiopterin in the cytosol. 6,7-dihydropteridine reductase (EC 1.5.1.34), encoded by WP_059024215.1.

Valine, leucine and isoleucine degradation
- H2O + 2-Methylprop-2-enoyl-CoA -> (S)-3-Hydroxyisobutyryl-CoA in the cytosol. 3-hydroxyacyl-CoA dehydratase (3-hydroxyisobutyryl-CoA) (mitochondria) (EC 4.2.1.17), no gene assigned.

Methane metabolism
- Formate + NAD+ -> CO2 + NADH in the cytosol. Formate dehydrogenase (EC 1.2.1.2), encoded by WP_059023810.1 and WP_059023982.1.

Energy Metabolism
- 2 Fe3+ [extracellular space] + Ubiquinol [cytosol] -> 2 Fe2+ [extracellular space] + 2 H+ [extracellular space] + Ubiquinone [cytosol]. Quinon:iron(III) oxidoreductase, no gene assigned.

Photosynthesis
- H+ + NADP+ + 2 Reduced ferredoxin <-> NADPH + 2 Oxidized ferredoxin in the cytosol. Ferredoxin---NADP+ reductase (EC 1.18.1.2), no gene assigned.

Glycolysis
- FAD [cytosol] + D-Gluconate [periplasm] <-> FADH2 [cytosol] + 2-Dehydro-D-gluconate [periplasm]. GADktpp (EC 1.1.99.3), encoded by WP_059023248.1 and WP_059023249.1.

Putative Transporters
- D-Galactarate [extracellular space] + H+ [extracellular space] <-> D-Galactarate [cytosol] + H+ [cytosol]. D-galactarte transport via proton symport, reversible, encoded by WP_083503548.1.
- D-Glucarate [extracellular space] + H+ [extracellular space] <-> D-Glucarate [cytosol] + H+ [cytosol]. D-glucarate transport via proton symport, reversible, encoded by WP_083503548.1.

Membrane Metabolism
- 5 L Glutamyl L alanine -> L-Alanine + 5-Oxoproline in the cytosol. GGLUCT2, no gene assigned.

Galactose metabolism
- H2O + Tryptophanyl-beta-D-glucuronide -> D-Glucuronate + H+ + L-Tryptophan in the cytosol. Beta-glucuronidase (tryptophanyl), no gene assigned.
- L-Tryptophan + UDP-D-glucuronate <-> UDP + Tryptophanyl-beta-D-glucuronide in the cytosol. Glucuronosyltransferase (tryptophanyl), no gene assigned.

Glyoxylate and dicarboxylate metabolism
- Glyoxylate + H2O + NAD+ -> 2 H+ + NADH + Oxalate in the cytosol. Glyoxylate oxidase, encoded by WP_059023230.1.

Glyoxylate Metabolism
- Glyoxylate + H+ + NADH -> Glycolate + NAD+ in the cytosol. Glycolate dehydrogenase (NAD) (EC 1.1.1.79), encoded by WP_059023519.1 or WP_059023939.1 or WP_059024195.1.
- Glyoxylate + H+ + NADPH -> Glycolate + NADP+ in the cytosol. Glycolate dehydrogenase (NADP) (EC 1.1.1.79), encoded by WP_059023519.1 or WP_059023939.1.

Calvin cycle/Pentose phosphate pathway
- (R)-S-Lactoylglutathione <-> Reduced glutathione + Methylglyoxal in the cytosol. Glyoxalase I; Ni-dependent (EC 4.4.1.5), encoded by WP_059023336.1.
- ATP + D-Ribulose 5-phosphate -> ADP + H+ + D-Ribulose 1,5-bisphosphate in the cytosol. Phosphoribulokinase (EC 2.7.1.19), encoded by WP_059022949.1.

Glutathione metabolism
- 2 Reduced glutathione + Hydrogen peroxide -> Oxidized glutathione + 2 H2O in the cytosol. Glutathione peridoxase (EC 1.11.1.9), encoded by WP_083503611.1.
- ATP + 2 H2O + 5-Oxoproline -> ADP + L-Glutamate + H+ + Phosphate in the cytosol. 5-Oxoproline amidohydrolase (ATP-hydrolysing) (ir) (EC 3.5.2.9), encoded by WP_059024388.1 or WP_059024389.1.

Glycine, serine, alanine, and threonine metabolism
- L-Homoserine + NAD+ <-> L-Aspartate 4-semialdehyde + H+ + NADH in the cytosol. HSDx (EC 1.1.1.3), encoded by WP_059024373.1.
- L-Allo-threonine -> Acetaldehyde + Glycine in the cytosol. L-allo-Threonine Aldolase (EC 4.1.2.5), no gene assigned.

Inositol phosphate metabolism
- D-Glucose 6-phosphate -> 1D-myo-Inositol 1-phosphate in the cytosol. Myo Inositol 1 phosphate synthase (EC 5.5.1.4), no gene assigned.

1 2 Propanediol Catabolism
- CoA + NAD+ + Propanal <-> H+ + NADH + Propanoyl-CoA in the cytosol. Methylmalonate-semialdehyde dehydrogenase (propanol) (EC 1.2.1.87), encoded by WP_059023254.1.

Inositol Metabolism
- CoA + Malonate semialdehyde + NAD+ -> Acetyl-CoA + CO2 + NADH in the cytosol. Methylmalonate-semialdehyde dehydrogenase (malonic semialdehyde) (EC 1.2.1.27), encoded by WP_059023254.1.

Wood Ljungadhl Pathway
- H+ + 5,10-Methylenetetrahydrofolate + 2 NADH + Ferredoxin (oxidized form 4:2) <-> 5-Methyltetrahydrofolate + 2 NAD+ + Ferredoxin (reduced form 4:2) in the cytosol. 5,10-methylenetetrahydrofolate reductase (Ferredoxin) Electron bifurcating, no gene assigned.

NAD Metabolism
- ATP + Deamino-NAD+ + L-Glutamine + H2O -> AMP + L-Glutamate + H+ + NAD+ + Diphosphate in the cytosol. Nicotinate-mononucleotide adenylyltransferase (EC 6.3.5.1), encoded by WP_059022740.1.

Channel-type facilitator
- Nitrite [cytosol] -> Nitrite [extracellular space]. Nitrite transport, extracellular, no gene assigned.

Other
- H+ + Ammonia <-> Ammonium in the cytosol. Ammomnium proton dissociation, spontaneous (no gene).

Biomass and maintenance functions
- ATP + H2O -> ADP + H+ + Phosphate in the cytosol. Nucleoside-triphosphatase (ATP) (EC 3.6.4.9), encoded by WP_059022716.1 or WP_059023050.1.
- ATP + H2O -> ADP + H+ + Phosphate in the cytosol. ATP maintenance requirement (EC 3.6.1.15, 3.6.1.3, 3.6.1.5), spontaneous (no gene).

Nitrite metabolism
- Nitrate + Reduced thioredoxin -> H2O + Nitrite + Oxidized thioredoxin in the cytosol. NTRARz, encoded by WP_059022992.1.

Arabinogalactan biosynthesis
- DTDP-L-rhamnose + Undecaprenyl diphospho N-acetyl-glucosamine -> DTDP + H+ + Rhamanosyl-N-acetylglucosamyl-undecaprenyl diphosphate in the cytosol. Rhamnosyltransferase (LPS O16 antigen biosynthesis), no gene assigned.

Amino Acid Metabolism
- N2-Acetyl-L-ornithine + L-Glutamate <-> N-Acetyl-L-glutamate + Ornithine in the cytosol. Ornithine transacetylase (EC 2.3.1.35), encoded by WP_059022729.1.

Homogentisate Pathway
- O2 + L-Phenylalanine + Tetrahydrobiopterin -> H2O + L-Tyrosine + 6,7-Dihydrobiopterin in the cytosol. L-Phenylalanine,tetrahydrobiopterin:oxygen oxidoreductase (4-hydroxylating) Phenylalanine, tyrosine and tryptophan biosynthesis EC:1.14.16.1, no gene assigned.

Respiration
- ATP + Diphosphate -> ADP + Inorganic triphosphate in the cytosol. Polyphosphate kinase, encoded by WP_059024404.1 or WP_083503566.1.
- ATP + Phosphate -> ADP + Diphosphate in the cytosol. Polyphosphate kinase, encoded by WP_059024404.1.

Vitamin B6 metabolism
- O2 + Pyridoxine -> Hydrogen peroxide + Pyridoxal in the cytosol. Pyridoxine oxidase (EC 1.4.3.5), encoded by WP_059023704.1.

Pyridoxine Metabolism
- 2 Hydrogen peroxide + Pyridoxamine -> 2 H2O + Ammonium + 0.5 O2 + Pyridoxal in the cytosol. Pyridoxal oxidase (EC 1.4.3.5), encoded by WP_059023704.1.

Carbon fixation
- O2 + D-Ribulose 1,5-bisphosphate -> 2-Phosphoglycolate + 3-Phospho-D-glycerate + 2 H+ in the cytosol. Ribulose-bisphosphate carboxylase (EC 4.1.1.39), no gene assigned.

Pentose and glucuronate interconversions
- H+ [extracellular space] + Ribitol [extracellular space] -> H+ [cytosol] + Ribitol [cytosol]. Ribitol transport in via proton symporter, encoded by WP_059023834.1.
- NAD+ + Ribitol <-> H+ + NADH + D-Ribulose in the cytosol. Ribitol dehydrogenase (EC 1.1.1.56), no gene assigned.

Oxidoreduction of electron transfer metabolites
- H+ + NADPH + Succinyl-CoA <-> CoA + NADP+ + Succinic semialdehyde in the cytosol. Succinyl-coA reductase (NADPH) (EC 1.2.1.76), encoded by WP_083503665.1.

Lipopolysaccharide biosynthesis
- DTDP-L-rhamnose + NADP+ <-> DTDP-4-dehydro-6-deoxy-L-mannose + H+ + NADPH in the cytosol. DTDP-4-dehydrorhamnose reductase (EC 1.1.1.133), encoded by WP_059022614.1.

Cofactor and Prosthetic Group Metabolism
- Hydrogen peroxide + Reduced thioredoxin -> 2 H2O + Oxidized thioredoxin in the cytosol. Hydrogen peroxide reductase (thioredoxin) (EC 1.11.1.16), encoded by (WP_059022710.1 and WP_059023524.1) or (WP_059022794.1 and WP_059023524.1).

Tryptophan metabolism
- 2-Oxoglutarate + L-Tryptophan <-> L-Glutamate + Indolepyruvate in the cytosol. Tryptophan transaminase (EC 2.6.1.27), encoded by WP_059023953.1 or WP_059024015.1.